2060067.5 (emmamglass/ProbioticsAndWomensHealth): Nitrotoluene degradation
Organism: Chimaeribacter californicus
3 reactions and 1 gene.
The model file names no subsystems; reactions are grouped by the subsystem or pathway that their identifiers have in BiGG, VMH, KEGG or MetaCyc, so a group may be only a fragment of its pathway.
Identifiers like sfw:WN53_20200 are KEGG genes, often of other species, which seem to stand in for this genome's matching genes.

1. rxn07804, EC 1.-.-.-
   Trinitrotoluene + 2 NADPH + 2 H+ <-> 4-Hydroxylamino-2,6-dinitrotoluene + H2O + 2 NADP  (cytosol)
   Genes: sfw:WN53_20200

2. rxn07807, EC 1.-.-.-
   2 NADH + 2 H+ + Trinitrotoluene <-> H2O + 2 NAD + 4-Hydroxylamino-2,6-dinitrotoluene  (cytosol)
   Genes: sfw:WN53_20200

3. rxn07832, EC 1.-.-.-
   2 NADH + 2 H+ + Trinitrotoluene <-> 2-Hydroxylamino-4,6-dinitrotoluene + H2O + 2 NAD  (cytosol)
   Genes: sfw:WN53_20200